Fatty acid beta-oxidation in Spirosoma agri

Class: Lipid metabolism. Proteins placed by automatic annotation (unreviewed entries).

Member: 3-hydroxyacyl-CoA dehydrogenase (EC 1.1.1.35). Genes: GK091_02870 (A0A6M0ICH9), GK091_18125 (A0A6M0IKJ6)
  a (3S)-3-hydroxyacyl-CoA + NAD(+) = a 3-oxoacyl-CoA + NADH + H(+) [RHEA:22432]
Other members. Genes: GK091_12115 (A0A6M0IH73)
